Pathway: Inositol phosphate metabolism - Desulfotomaculum nigrificans
KEGG pathway dca00562
Organism: Desulfotomaculum nigrificans (Prokaryotes > Bacteria > Clostridia > Desulfotomaculum)
Genes are placed on KEGG's reference pathway by orthology. The organism may not use every step.
Only part of this genome's gene assignments is listed here.
Class: Metabolism > Carbohydrate metabolism

Reactions:
  1-Phosphatidyl-D-myo-inositol => Inositol 1-phosphate. 1-Phosphatidyl-D-myo-inositol + H2O <=> Inositol 1-phosphate + 1,2-Diacyl-sn-glycerol (R03332, EC 3.1.4.3). Catalysed by phospholipase C: Desca_0564.
  Glycerone phosphate => D-Glyceraldehyde 3-phosphate. D-Glyceraldehyde 3-phosphate <=> Glycerone phosphate (R01015, EC 5.3.1.1). Catalysed by triosephosphate isomerase (TIM): Desca_0127, Desca_2510.
